Organism: Poseidonocella pacifica. Proteins placed by automatic annotation (unreviewed entries).

Sub-pathway: CO(2) and formate from oxalate
Step 1 of 2: formyl-CoA transferase (EC 2.8.3.16). Genes: frc (SAMN05421688_3268, A0A1I0YQM6)
  formyl-CoA + oxalate = oxalyl-CoA + formate [RHEA:16545]

Pathway: oxalate degradation (metabolic intermediate degradation) in Poseidonocella pacifica.
